Thyroid hormone biosynthesis in Pelusios castaneus

Class: Hormone biosynthesis. Proteins placed by automatic annotation (unreviewed entries).

Member: NAD(P)H oxidase (H2O2-forming) (EC 1.6.3.1). Genes: ENSPCEG00000011555.1 (A0A8C8SN81)
  NADPH + O2 + H(+) = H2O2 + NADP(+) [RHEA:11260]
  NADH + O2 + H(+) = H2O2 + NAD(+) [RHEA:11264]
Member: NAD(P)H oxidase (H2O2-forming) (EC 1.6.3.1). Genes: ENSPCEG00000011555.1 (A0A8C8SKZ3)
  NADH + O2 + H(+) = H2O2 + NAD(+) [RHEA:11264]
  NADPH + O2 + H(+) = H2O2 + NADP(+) [RHEA:11260]
Member: iodide peroxidase (EC 1.11.1.8). Genes: ENSPCEG00000014200.1 (A0A8C8SAR6)
  [thyroglobulin]-3-iodo-L-tyrosine + iodide + H2O2 + H(+) = [thyroglobulin]-3,5-diiodo-L-tyrosine + 2 H2O [RHEA:48960]
  [thyroglobulin]-3-iodo-L-tyrosine + [thyroglobulin]-3,5-diiodo-L-tyrosine + H2O2 = [thyroglobulin]-3,3',5-triiodo-L-thyronine + [thyroglobulin]-dehydroalanine + 2 H2O [RHEA:48968]
  [thyroglobulin]-L-tyrosine + iodide + H2O2 + H(+) = [thyroglobulin]-3-iodo-L-tyrosine + 2 H2O [RHEA:48956]
  2 [thyroglobulin]-3,5-diiodo-L-tyrosine + H2O2 = [thyroglobulin]-L-thyroxine + [thyroglobulin]-dehydroalanine + 2 H2O [RHEA:48964]
  2 iodide + H2O2 + 2 H(+) = diiodine + 2 H2O [RHEA:23336]
